7-cyano-7-deazaguanine biosynthesis in Parasutterella excrementihominis YIT 11859

Class: Purine metabolism. Proteins placed by automatic annotation (unreviewed entries).

Member: 6-carboxytetrahydropterin synthase (EC 4.1.2.50). Genes: HMPREF9439_00223 (F3QH32)
  7,8-dihydroneopterin 3'-triphosphate + H2O = 6-carboxy-5,6,7,8-tetrahydropterin + triphosphate + acetaldehyde + 2 H(+) [RHEA:27966]
Member: 7-cyano-7-deazaguanine synthase (EC 6.3.4.20). Genes: queC (HMPREF9439_01742, F3QLC4)
  7-carboxy-7-carbaguanine + NH4(+) + 2 ATP = 7-cyano-7-carbaguanine + 2 AMP + 2 diphosphate + 2 H(+) [RHEA:27982]
